A KEGG organism pathway
Organism: Varanus komodoensis (Komodo dragon) (Eukaryotes > Animals > Reptiles > Squamata)
Projected from a reference pathway through KEGG orthologs, so not all of it need apply to this organism.

[Interactions and regulation (reference wiring, genes placed by orthology)]
- Leukotriene B4/8(S)-HETE activates PPARA by phosphorylation.
- 9-cis-Retinoic acid activates RXRA/RXRB/RXRG by phosphorylation.
- The complex of PPARA + RXRA/RXRB/RXRG induces expression of HMGCS2/HMGCS1, APOA1, 123032496 [APOA2], PLTP, ME1/ME3, SCD/SCD5, 123021211 [FADS2], 123020537 [CYP7A1], 123020905 [CYP8B1]/123020984 [CYP8B1], NR1H3, DBI/123019977 [DBI], FABP1, SLC27A1/SLC27A4, LPL, ACSL4 group (ACSL4, ACSL3, ACSL5, ACSL1, ACSL6, ACSBG2, ACSBG1), EHHADH, ACAA1, SCP2, ACOX3/ACOX1/ACOX2, CPT1A/CPT1B, CPT2/123031313 [CPT2], ACADM and ANGPTL4.
- The complex of PPARD + RXRA/RXRB/RXRG induces expression of FABP3, CPT1A/CPT1B, ACADL, LPL, ACOX3/ACOX1/ACOX2, ANGPTL4, ILK and PDPK1.
- 9(S)-HODE/13(S)-HODE activates PPARG by phosphorylation.
- The complex of PPARG + RXRA/RXRB/RXRG induces expression of SCD/SCD5, NR1H3, 123027531 [CYP27A1], SLC27A1/SLC27A4, CD36, LPL, ACSL4 group, CPT1A/CPT1B, ANGPTL4, PLIN1/PLIN2, 123020569 [FABP4], ADIPOQ, SORBS1, 123029456 [MMP1], PCK2/PCK1, 123023905 [AQP7] and GK.

[Genes]
- CD36 (123019944): platelet glycoprotein 4 isoform X1 [K06259]
- SLC27A1 (123023940): long-chain fatty acid transport protein 1 [K08745; EC 6.2.1.-]
- SLC27A4 (123028374): long-chain fatty acid transport protein 4 [K08745; EC 6.2.1.-]
- SLC27A2 (123027599): LOW QUALITY PROTEIN: very long-chain acyl-CoA synthetase [K08746; EC 6.2.1.-, 6.2.1.3]
- 123030573: very long-chain acyl-CoA synthetase-like isoform X1 [K08746; EC 6.2.1.-, 6.2.1.3]
- 123030662: very long-chain acyl-CoA synthetase-like [K08746; EC 6.2.1.-, 6.2.1.3]
- SLC27A6 (123031484): long-chain fatty acid transport protein 6 isoform X1 [K08749]
- FABP1 (123031892): fatty acid-binding protein, liver [K08750]
- FABP2 (123022603): fatty acid-binding protein, intestinal [K08751]
- FABP3 (123025787): fatty acid-binding protein, heart [K08752]
- 123020569: fatty acid-binding protein, adipocyte-like [K08753]
- 123020442: fatty acid-binding protein 5-like [K08754]
- FABP6 (123035416): gastrotropin [K08755]
- FABP7 (123021093): fatty acid-binding protein, brain isoform X1 [K08756]
- PPARA (123016945): peroxisome proliferator-activated receptor alpha isoform X1 [K07294]
- RXRA (123035145): retinoic acid receptor RXR-alpha isoform X1 [K08524]
- RXRB (123021080): retinoic acid receptor RXR-beta [K08525]
- RXRG (123027985): retinoic acid receptor RXR-gamma [K08526]
- PPARD (123030722): peroxisome proliferator-activated receptor delta isoform X1 [K04504]
- PPARG (123034221): peroxisome proliferator-activated receptor gamma [K08530]
- HMGCS2 (123027984): hydroxymethylglutaryl-CoA synthase, mitochondrial isoform X1 [K01641; EC 2.3.3.10]
- HMGCS1 (123031354): hydroxymethylglutaryl-CoA synthase, cytoplasmic isoform X1 [K01641; EC 2.3.3.10]
- APOA1 (123036817): apolipoprotein A-I [K08757]
- 123032496: apolipoprotein A-II-like [K08758]
- PLTP (123018846): phospholipid transfer protein [K08761]
- ME1 (123019116): NADP-dependent malic enzyme [K00029; EC 1.1.1.40]
- ME3 (123029013): NADP-dependent malic enzyme, mitochondrial isoform X1 [K00029; EC 1.1.1.40]
- 123021211: LOW QUALITY PROTEIN: acyl-CoA 6-desaturase-like [K10226; EC 1.14.19.3]
- SCD (123018293): stearoyl-CoA desaturase [K00507; EC 1.14.19.1]
- SCD5 (123022922): stearoyl-CoA desaturase 5 [K00507; EC 1.14.19.1]
- 123020537: cytochrome P450 7A1 [K00489; EC 1.14.14.23]
- 123020905: 7-alpha-hydroxycholest-4-en-3-one 12-alpha-hydroxylase-like [K07431; EC 1.14.14.139]
- 123020984: 7-alpha-hydroxycholest-4-en-3-one 12-alpha-hydroxylase-like [K07431; EC 1.14.14.139]
- NR1H3 (123026301): oxysterols receptor LXR-alpha isoform X1 [K08536]
- 123027531: sterol 26-hydroxylase, mitochondrial [K00488; EC 1.14.15.15]
- 123019977: acyl-CoA-binding protein-like [K08762]
- DBI (123027482): acyl-CoA-binding protein [K08762]
- LPL (123030216): lipoprotein lipase isoform X1 [K01059; EC 3.1.1.34]
- ACSL4 (123021899): long-chain-fatty-acid--CoA ligase 4 isoform X1 [K01897; EC 6.2.1.3]
- ACSL3 (123024710): long-chain-fatty-acid--CoA ligase 3 [K01897; EC 6.2.1.3]
- ACSL5 (123027654): long-chain-fatty-acid--CoA ligase 5 [K01897; EC 6.2.1.3]
- ACSL1 (123033284): long-chain-fatty-acid--CoA ligase 1 isoform X1 [K01897; EC 6.2.1.3]
- ACSL6 (123035873): long-chain-fatty-acid--CoA ligase 6 [K01897; EC 6.2.1.3]
- ACSBG2 (123017582): long-chain-fatty-acid--CoA ligase ACSBG2 isoform X1 [K15013; EC 6.2.1.3]
- ACSBG1 (123027784): long-chain-fatty-acid--CoA ligase ACSBG1 isoform X1 [K15013; EC 6.2.1.3]
- EHHADH (123025753): peroxisomal bifunctional enzyme [K07514; EC 4.2.1.17, 1.1.1.35, 5.3.3.8]
- ACAA1 (123020994): 3-ketoacyl-CoA thiolase, peroxisomal [K07513; EC 2.3.1.16]
- SCP2 (123023422): sterol carrier protein 2 isoform X1 [K08764; EC 2.3.1.176]
- ACOX3 (123017047): peroxisomal acyl-coenzyme A oxidase 3 isoform X1 [K00232; EC 1.3.3.6]
- ACOX1 (123035448): peroxisomal acyl-coenzyme A oxidase 1 isoform X1 [K00232; EC 1.3.3.6]
- ACOX2 (123034601): peroxisomal acyl-coenzyme A oxidase 2 isoform X1 [K10214; EC 1.17.99.3]
- CPT1A (123021105): carnitine O-palmitoyltransferase 1, liver isoform isoform X1 [K08765; EC 2.3.1.21]
- CPT1B (123023169): carnitine O-palmitoyltransferase 1, muscle isoform isoform X1 [K19523; EC 2.3.1.21]
- CPT2 (123023330): carnitine O-palmitoyltransferase 2, mitochondrial isoform X1 [K08766; EC 2.3.1.21]
- 123031313: carnitine O-palmitoyltransferase 2, mitochondrial-like [K08766; EC 2.3.1.21]
- ACADL (123024353): long-chain specific acyl-CoA dehydrogenase, mitochondrial [K00255; EC 1.3.8.8]
- ACADM (123028806): medium-chain specific acyl-CoA dehydrogenase, mitochondrial isoform X1 [K00249; EC 1.3.8.7]
- ANGPTL4 (123017620): angiopoietin-related protein 4 [K08767]
- SORBS1 (123018298): sorbin and SH3 domain-containing protein 1 isoform X1 [K06086]
- PLIN1 (123027708): perilipin-1 isoform X1 [K08768]
- PLIN2 (123022153): perilipin-2 isoform X1 [K17284]
- ADIPOQ (123024815): adiponectin [K07296]
- 123029456: interstitial collagenase-like [K01388; EC 3.4.24.7]
- ILK (123022453): integrin-linked protein kinase [K06272; EC 2.7.11.1]
- PDPK1 (123034806): 3-phosphoinositide-dependent protein kinase 1 isoform X1 [K06276; EC 2.7.11.1]
- PCK2 (123018653): phosphoenolpyruvate carboxykinase [GTP], mitochondrial [K01596; EC 4.1.1.32]
- PCK1 (123036242): phosphoenolpyruvate carboxykinase, cytosolic [GTP] [K01596; EC 4.1.1.32]
- GK (123029171): glycerol kinase isoform X1 [K00864; EC 2.7.1.30]
- 123023905: LOW QUALITY PROTEIN: aquaporin-7-like [K08771]

This pathway is PPAR signaling pathway - Varanus komodoensis (Komodo dragon).
KEGG pathway vko03320
Class: Organismal Systems > Endocrine system

Peroxisome proliferator-activated receptors (PPARs) are nuclear hormone receptors that are activated by fatty acids and their derivatives. PPAR has three subtypes (PPARalpha, beta/delta, and gamma) showing different expression patterns in vertebrates. Each of them is encoded in a separate gene and binds fatty acids and eicosanoids. PPARalpha plays a role in the clearance of circulating or cellular lipids via the regulation of gene expression involved in lipid metabolism in liver and skeletal muscle. PPARbeta/delta is involved in lipid oxidation and cell proliferation. PPARgamma promotes adipocyte differentiation to enhance blood glucose uptake.
